Pentose phosphate pathway in Rissa tridactyla

Class: Carbohydrate degradation. Proteins placed by automatic annotation (unreviewed entries).

Sub-pathway: D-glyceraldehyde 3-phosphate and beta-D-fructose 6-phosphate from D-ribose 5-phosphate and D-xylulose 5-phosphate (non-oxidative stage)
Step 2 of 3: transaldolase (EC 2.2.1.2). Genes: Taldo1 (RISTRI_R10354, A0A7L3TEN7)
  D-sedoheptulose 7-phosphate + D-glyceraldehyde 3-phosphate = D-erythrose 4-phosphate + beta-D-fructose 6-phosphate [RHEA:17053]

Sub-pathway: D-ribulose 5-phosphate from D-glucose 6-phosphate (oxidative stage)
Step 2 of 3: 6-phosphogluconolactonase (EC 3.1.1.31). Genes: Pgls_0 (RISTRI_R13607, A0A7L3TEE3)
  6-phospho-D-glucono-1,5-lactone + H2O = 6-phospho-D-gluconate + H(+) [RHEA:12556]
Step 2 of 3: 6-phosphogluconolactonase (EC 3.1.1.31); glucose-6-phosphate dehydrogenase (NADP(+)) (EC 1.1.1.49); glucose-6-phosphate dehydrogenase [NAD(P)(+)] (EC 1.1.1.363); glucose 1-dehydrogenase [NAD(P)(+)] (EC 1.1.1.47). Genes: H6pd (RISTRI_R08043, A0A7L3T577)
  6-phospho-D-glucono-1,5-lactone + H2O = 6-phospho-D-gluconate + H(+) [RHEA:12556]
  D-glucose 6-phosphate + NADP(+) = 6-phospho-D-glucono-1,5-lactone + NADPH + H(+) [RHEA:15841]
  D-glucose 6-phosphate + NAD(+) = 6-phospho-D-glucono-1,5-lactone + NADH + H(+) [RHEA:38215]
  D-glucose + NADP(+) = D-glucono-1,5-lactone + NADPH + H(+) [RHEA:14405]
  D-glucose 6-sulfate + NADP(+) = 6-sulfo-D-glucono-1,5-lactone + NADPH + H(+) [RHEA:62080]
  2-deoxy-D-glucose 6-phosphate + NADP(+) = 2-deoxy-6-phospho-D-glucono-1,5-lactone + NADPH + H(+) [RHEA:62068]
  D-galactose 6-phosphate + NAD(+) = 6-phospho-D-galactono-1,5-lactone + NADH + H(+) [RHEA:62076]
  2-deoxy-D-glucose 6-phosphate + NAD(+) = 2-deoxy-6-phospho-D-glucono-1,5-lactone + NADH + H(+) [RHEA:62064]
  D-galactose 6-phosphate + NADP(+) = 6-phospho-D-galactono-1,5-lactone + NADPH + H(+) [RHEA:62072]
  D-glucose + NAD(+) = D-glucono-1,5-lactone + NADH + H(+) [RHEA:14293]
  D-glucosamine 6-phosphate + NADP(+) = 2-amino-2-deoxy-6-phospho-D-glucono-1,5-lactone + NADPH + 2 H(+) [RHEA:62088]
Step 3 of 3: phosphogluconate dehydrogenase (NADP(+)-dependent, decarboxylating) (EC 1.1.1.44). Genes: Pgd (RISTRI_R08049, A0A7L3T652)
  6-phospho-D-gluconate + NADP(+) = D-ribulose 5-phosphate + CO2 + NADPH [RHEA:10116]

Not placed at a step:
Other members. Genes: Rpia (RISTRI_R12539, A0A7L3T1V4)
